Chorismate biosynthesis in Epilithonimonas zeae

Class: Metabolic intermediate biosynthesis. Proteins placed by automatic annotation (unreviewed entries).

Sub-pathway: chorismate from D-erythrose 4-phosphate and phosphoenolpyruvate
Step 3 of 7: 3-dehydroquinate dehydratase (EC 4.2.1.10). Genes: aroQ (SAMN05444409_0037, A0A1N6DTG4)
  3-dehydroquinate = 3-dehydroshikimate + H2O [RHEA:21096]
Step 5 of 7: shikimate kinase (EC 2.7.1.71). Genes: aroK (SAMN05444409_3567, A0A1N6JLW4)
  shikimate + ATP = 3-phosphoshikimate + ADP + H(+) [RHEA:13121]
Step 6 of 7: 3-phosphoshikimate 1-carboxyvinyltransferase (EC 2.5.1.19). Genes: SAMN05444409_2476 (A0A1N6IAF7)
  3-phosphoshikimate + phosphoenolpyruvate = 5-O-(1-carboxyvinyl)-3-phosphoshikimate + phosphate [RHEA:21256]
Step 7 of 7: chorismate synthase (EC 4.2.3.5). Genes: aroC (SAMN05444409_3905, A0A1N6JV50)
  5-O-(1-carboxyvinyl)-3-phosphoshikimate = chorismate + phosphate [RHEA:21020]
